Pathway: Inositol phosphate metabolism - Gracilibacillus salitolerans
KEGG pathway grc00562
Organism: Gracilibacillus salitolerans (Prokaryotes > Bacteria > Bacilli > Gracilibacillus)
The steps and any description are KEGG's general ones. This genome's genes are matched to them by orthology.
Class: Metabolism > Carbohydrate metabolism

Reactions:
  1D-myo-Inositol 3-phosphate => myo-Inositol. 1D-myo-Inositol 3-phosphate + H2O <=> myo-Inositol + Orthophosphate (R01187, EC 3.1.3.25). Catalysed by myo-inositol-1(or 4)-monophosphatase: GI584_10270.
  Inositol 1-phosphate => myo-Inositol. Inositol 1-phosphate + H2O <=> myo-Inositol + Orthophosphate (R01185, EC 3.1.3.25). Catalysed by myo-inositol-1(or 4)-monophosphatase: GI584_10270.
  myo-Inositol <=> 2,4,6/3,5-Pentahydroxycyclohexanone. myo-Inositol + NAD+ <=> 2,4,6/3,5-Pentahydroxycyclohexanone + NADH + H+ (R01183, EC 1.1.1.18). Catalysed by myo-inositol 2-dehydrogenase / D-chiro-inositol 1-dehydrogenase: iolG (GI584_06045).
  2,4,6/3,5-Pentahydroxycyclohexanone <=> 3D-3,5/4-Trihydroxycyclohexane-1,2-dione. 2,4,6/3,5-Pentahydroxycyclohexanone <=> 3D-3,5/4-Trihydroxycyclohexane-1,2-dione + H2O (R02782, EC 4.2.1.44). Catalysed by inosose dehydratase: iolE (GI584_06075), GI584_06350, GI584_18865.
  3D-3,5/4-Trihydroxycyclohexane-1,2-dione => 5-Deoxy-D-glucuronate. 3D-3,5/4-Trihydroxycyclohexane-1,2-dione + H2O <=> 5-Deoxy-D-glucuronate (R08603, EC 3.7.1.22). Catalysed by 3D-(3,5/4)-trihydroxycyclohexane-1,2-dione acylhydrolase (decyclizing): iolD (GI584_06070).
  5-Deoxy-D-glucuronate <=> 2-Deoxy-5-keto-D-gluconic acid (R08503, EC 5.3.1.30). Catalysed by 5-deoxy-glucuronate isomerase: iolB (GI584_06050).
  2-Deoxy-5-keto-D-gluconic acid => 2-Deoxy-5-keto-D-gluconic acid 6-phosphate. 2-Deoxy-5-keto-D-gluconic acid + ATP <=> 2-Deoxy-5-keto-D-gluconic acid 6-phosphate + ADP (R05661, EC 2.7.1.92). Catalysed by 5-dehydro-2-deoxygluconokinase: iolC (GI584_06055).
  3-Oxopropanoate => Acetyl-CoA. 3-Oxopropanoate + CoA + NAD+ <=> Acetyl-CoA + CO2 + NADH + H+ (R00705, EC 1.2.1.18, 1.2.1.27). Catalysed by malonate-semialdehyde dehydrogenase (acetylating) / methylmalonate-semialdehyde dehydrogenase: mmsA (GI584_19900), mmsA (GI584_06065), mmsA (GI584_18320).
  3-Oxopropanoate => Acetyl-CoA. 3-Oxopropanoate + CoA + NADP+ <=> Acetyl-CoA + CO2 + NADPH + H+ (R00706, EC 1.2.1.18). Catalysed by malonate-semialdehyde dehydrogenase (acetylating) / methylmalonate-semialdehyde dehydrogenase: mmsA.
  Glycerone phosphate => D-Glyceraldehyde 3-phosphate. D-Glyceraldehyde 3-phosphate <=> Glycerone phosphate (R01015, EC 5.3.1.1). Catalysed by triosephosphate isomerase (TIM): GI584_08965.
  myo-Inositol 4-phosphate => myo-Inositol. myo-Inositol 4-phosphate + H2O <=> myo-Inositol + Orthophosphate (R01186, EC 3.1.3.25). Catalysed by myo-inositol-1(or 4)-monophosphatase: GI584_10270.
  1D-chiro-Inositol <=> 1-Keto-D-chiro-inositol. 1D-chiro-Inositol + NAD+ <=> 1-Keto-D-chiro-inositol + NADH + H+ (R09951, EC 1.1.1.369). Catalysed by myo-inositol 2-dehydrogenase / D-chiro-inositol 1-dehydrogenase: iolG.
  1-Keto-D-chiro-inositol <=> 2,4,6/3,5-Pentahydroxycyclohexanone (R09952, EC 5.3.99.11). Catalysed by 2-keto-myo-inositol isomerase: GI584_06580.
  scyllo-Inositol <=> 2,4,6/3,5-Pentahydroxycyclohexanone. scyllo-Inositol + NADP+ <=> 2,4,6/3,5-Pentahydroxycyclohexanone + NADPH + H+ (R09954, EC 1.1.1.-). Catalysed by scyllo-inositol 2-dehydrogenase (NADP+): GI584_04055.
